AGORA2 Bacteroides thetaiotaomicron ERR2221274: Reactions with no subsystem
Organism: Bacteroides thetaiotaomicron ERR2221274
13 reactions and 2 genes.

1. ATP synthase (four protons for one ATP), periplasmatic
   ADP [cytosol] + 4 H+ [periplasm] + phosphate [cytosol] => ATP [cytosol] + H2O [cytosol] + 3 H+ [cytosol]

2. cytochrome oxidase bd (ubiquinol-8: 2 protons), periplasmatic
   2 H+ [cytosol] + 0.5 O2 [cytosol] + Ubiquinol-8 [cytosol] => H2O [cytosol] + 2 H+ [periplasm] + Ubiquinone-8 [cytosol]

3. hydrogen:ferredoxin oxidoreductase, EC 1.12.7.2
   Reduced ferredoxin => Oxidized ferredoxin + Hydrogen  (cytosol)

4. hydrogenase (ubiquinone-8: 2 protons), periplasmatic
   Hydrogen [cytosol] + 2 H+ [cytosol] + Ubiquinone-8 [cytosol] => 2 H+ [periplasm] + Ubiquinol-8 [cytosol]

5. NADH dehydrogenase (ubiquinone-8 ), EC 1.6.5.3
   H+ + NADH + Ubiquinone-8 => NAD+ + Ubiquinol-8  (cytosol)
   Genes: ERR2221274.contigs.RAST.CDS.1089
   MetaNetX MNXR83430

6. NADH dehydrogenase (ubiquinone-8 & 3.5 protons), periplasmatic
   4.5 H+ [cytosol] + NADH [cytosol] + Ubiquinone-8 [cytosol] => 3.5 H+ [periplasm] + NAD+ [cytosol] + Ubiquinol-8 [cytosol]

7. NADH dehydrogenase (demethylmenaquinone-8 & 2.8 protons), periplasmatic
   2-Demethylmenaquinone 8 [cytosol] + 3.8 H+ [cytosol] + NADH [cytosol] => 2-Demethylmenaquinol 8 [cytosol] + 2.8 H+ [periplasm] + NAD+ [cytosol]

8. NADH dehydrogenase (demethylmenaquinone-8 & 0 protons), EC 1.6.5.3
   2-Demethylmenaquinone 8 + H+ + NADH => 2-Demethylmenaquinol 8 + NAD+  (cytosol)
   Genes: ERR2221274.contigs.RAST.CDS.1089
   MetaNetX MNXR26765

9. Cytochrome c nitrite reductase, EC 1.7.2.2
   6 Ferricytochrome c + 2 H2O + Ammonium <=> 6 Ferrocytochrome C + 8 H+ + Nitrite  (cytosol)
   Genes: ERR2221274.contigs.RAST.CDS.3756
   MetaNetX MNXR93873

10. cytochrome oxidase bd (menaquinol-8: 2 protons), periplasmatic
   2 H+ [cytosol] + Menaquinol 8 [cytosol] + 0.5 O2 [cytosol] => H2O [cytosol] + 2 H+ [periplasm] + Menaquinone 8 [cytosol]

11. NADH dehydrogenase (menaquinone-8 & 0 protons), EC 1.6.5.3
   H+ + Menaquinone 8 + NADH => Menaquinol 8 + NAD+  (cytosol)
   Genes: ERR2221274.contigs.RAST.CDS.1089
   MetaNetX MNXR83428

12. NADH dehydrogenase (menaquinone-8 & 2 protons), periplasmatic
   3 H+ [cytosol] + Menaquinone 8 [cytosol] + NADH [cytosol] => 2 H+ [periplasm] + Menaquinol 8 [cytosol] + NAD+ [cytosol]

13. bio1
   0.0030965 10-Formyltetrahydrofolate + 0.0030965 2-Demethylmenaquinone 8 + 0.0030965 5-Methyltetrahydrofolate + 0.0030965 acyl carrier protein + 0.025011 Peptidoglycan polymer (n subunits) + 0.0030965 Adenosylcobalamin + 0.42793 L-alanine + 0.0030965 S-Adenosyl-L-methionine + 0.2467 L-arginine + 0.20083 L-asparagine + 0.20083 L-aspartate + 40.1102 ATP + 0.0030965 calcium(2+) + 0.0030965 Chloride + 0.010648 cardiolipin (tetraoctadecanoyl, n-C18:0) + 0.010648 cardiolipin (14-methyl-hexadecanoyl, anteiso-C17) + 0.010648 cardiolipin (15-methyl-hexadecanoyl, iso-C17) + 0.0030965 CoA + 0.0030965 Co2+ + 0.025011 core oligosaccharide lipid A + 0.084104 CTP + 0.0030965 Cu2+ + 0.076147 L-cysteine + 0.018324 dATP + 0.01372 dCTP + 0.01372 dGTP + DNA replication + 0.02504 dTDP-L-rhamnose + 0.018324 dTTP + 0.0030965 FAD + 0.0030965 Fe2+ + 0.0030965 Fe3+ + 0.21909 L-glutamine + 0.21909 L-glutamate + 0.50987 Glycine + 0.0030965 Reduced glutathione + 0.13541 GTP + 35.5403 H2O + 0.079264 L-histidine + 0.2418 L-isoleucine + 0.0030965 potassium + 0.02504 KDO(2)-lipid IV(A) with laurate + 0.37539 L-leucine + 0.28544 L-lysine + 0.1278 L-methionine + 0.0030965 magnesium + 0.0030965 Mn2+ + 0.0030965 Menaquinone 8 + 0.0030965 NAD+ + 0.0030965 NADP+ + 0.010648 phosphatidylethanolamine (dioctadecanoyl, n-C18:0) + 0.010648 Phosphatidylethanolamine (14-methyl-hexadecanoyl, anteiso-C17) + 0.010648 Phosphatidylethanolamine (15-methyl-hexadecanoyl, iso-C17) + 0.010648 Phosphatidylglycerol (dioctadecanoyl, n-C18:0) + 0.010648 Phosphatidylglycerol (14-methyl-hexadecanoyl, anteiso-C17) + 0.010648 Phosphatidylglycerol (15-methyl-hexadecanoyl, iso-C17) + 0.15452 L-phenylalanine + 0.0030965 Protoheme + 0.18435 L-proline + Protein biosynthesis + 0.0030965 Putrescine + 0.0030965 Pyridoxal 5-phosphate + 0.0030965 Ubiquinone-8 + 0.0030965 Riboflavin + RNA transcription + 0.17946 L-serine + 0.0030965 Siroheme + 0.0030965 sulfate + 0.0030965 Spermidine + 0.0030965 5,6,7,8-Tetrahydrofolate + 0.0030965 Thiamine diphosphate + 0.21107 L-threonine + 0.047202 L-tryptophan + 0.12068 L-tyrosine + 0.025011 Undecaprenyl diphosphate + 0.090832 UTP + 0.35223 L-valine + 0.0030965 Zinc => 0.025011 Peptidoglycan polymer (n-1 subunits) + 40 ADP + 0.0030965 apoprotein + Produced biomass + 0.0030965 Cobinamide + 0.0030965 5,6-Dimethylbenzimidazole + 40 H+ + 39.9969 phosphate + 0.48461 Diphosphate  (cytosol)